Organism: Stanieria cyanosphaera PCC 7437, genome GCF_000317575.1 (Cyanobacteriota); 3 of 3 orthologous groups of one pathway present.

- LipA, Lipoate synthase (COG0320; EC 2.8.1.8): STA7437_RS10700 (WP_015193404.1, 308 aa), STA7437_RS15515 (WP_015194334.1, 290 aa)
  [[Fe-S] cluster scaffold protein carrying a second [4Fe-4S](2+) cluster] + N(6)-octanoyl-L-lysyl-[protein] + 2 oxidized [2Fe-2S]-[ferredoxin] + 2 S-adenosyl-L-methionine + 4 H(+) = [[Fe-S] cluster scaffold protein] + N(6)-[(R)-dihydrolipoyl]-L-lysyl-[protein] + 4 Fe(3+) + 2 hydrogen sulfide + 2 5'-deoxyadenosine + 2 L-methionine + 2 reduced [2Fe-2S]-[ferredoxin]
- LipB, Lipoate-protein ligase B (COG0321; EC 2.3.1.181): STA7437_RS05845 (WP_015192448.1, 224 aa)
  octanoyl-[ACP] + L-lysyl-[protein] = N(6)-octanoyl-L-lysyl-[protein] + holo-[ACP] + H(+)
- LplA, Lipoate-protein ligase A (COG0095; EC 6.3.1.20): STA7437_RS07545 (WP_015192788.1, 249 aa)
  L-lysyl-[lipoyl-carrier protein] + (R)-lipoate + ATP = N(6)-[(R)-lipoyl]-L-lysyl-[lipoyl-carrier protein] + AMP + diphosphate + H(+)

Pathway or system: Lipoate biosynthesis.
